Pathway: Citrate cycle (TCA cycle) - Streptococcus salivarius CCHSS3
KEGG pathway ssr00020
Organism: Streptococcus salivarius CCHSS3 (Prokaryotes > Bacteria > Bacilli > Streptococcus)
The steps and any description are KEGG's general ones. This genome's genes are matched to them by orthology.
Class: Metabolism > Carbohydrate metabolism

Citrate cycle, first carbon oxidation, oxaloacetate => 2-oxoglutarate (module M00010, complete in this genome)
(1) Oxaloacetate + Acetyl-CoA <=> Citrate. Citrate + CoA <=> Acetyl-CoA + H2O + Oxaloacetate (R00351, EC 2.3.3.1, 2.3.3.5). Catalysed by citrate synthase: citZ (SALIVB_1287).
(2) Citrate <=> Isocitrate. Citrate <=> cis-Aconitate + H2O (R01325, EC 4.2.1.3). Catalysed by aconitate hydratase: acn (SALIVB_1288). Then: Isocitrate <=> cis-Aconitate + H2O (R01900, EC 4.2.1.3). Catalysed by aconitate hydratase: acn. Alternatively: Citrate <=> Isocitrate (R01324, EC 4.2.1.3). Catalysed by aconitate hydratase: acn.
(3) Isocitrate => 2-Oxoglutarate. Isocitrate + NADP+ <=> Oxalosuccinate + NADPH + H+ (R01899, EC 1.1.1.42). Catalysed by isocitrate dehydrogenase: icd (SALIVB_1286). Then: Oxalosuccinate <=> 2-Oxoglutarate + CO2 (R00268, EC 1.1.1.42). Catalysed by isocitrate dehydrogenase: icd. Alternatively: Isocitrate + NADP+ <=> 2-Oxoglutarate + CO2 + NADPH + H+ (R00267, EC 1.1.1.42). Catalysed by isocitrate dehydrogenase: icd.

Pyruvate oxidation, pyruvate => acetyl-CoA (module M00307, complete in this genome)
(1) Pyruvate + Thiamin diphosphate => 2-(alpha-Hydroxyethyl)thiamine diphosphate. Pyruvate + Thiamin diphosphate <=> 2-(alpha-Hydroxyethyl)thiamine diphosphate + CO2 (R00014, EC 1.2.4.1). Catalysed by pyruvate dehydrogenase E1 component subunit alpha: pdhA (SALIVB_1064); pyruvate dehydrogenase E1 component subunit beta: pdb1 (SALIVB_1063).
(2) 2-(alpha-Hydroxyethyl)thiamine diphosphate + Enzyme N6-(lipoyl)lysine <=> [Dihydrolipoyllysine-residue acetyltransferase] S-acetyldihydrolipoyllysine + Thiamin diphosphate (R03270, EC 1.2.4.1). Catalysed by pyruvate dehydrogenase E1 component subunit alpha: pdhA; pyruvate dehydrogenase E1 component subunit beta: pdb1.
(3) [Dihydrolipoyllysine-residue acetyltransferase] S-acetyldihydrolipoyllysine <=> Acetyl-CoA + Enzyme N6-(dihydrolipoyl)lysine. Acetyl-CoA + Enzyme N6-(dihydrolipoyl)lysine <=> CoA + [Dihydrolipoyllysine-residue acetyltransferase] S-acetyldihydrolipoyllysine (R02569, EC 2.3.1.12). Catalysed by pyruvate dehydrogenase E2 component (dihydrolipoyllysine-residue acetyltransferase): acoC (SALIVB_1062).
Alternative to steps 1-3: Pyruvate => Acetyl-CoA. Pyruvate + CoA + NAD+ <=> Acetyl-CoA + CO2 + NADH + H+ (R00209, EC 1.2.1.104). Catalysed by pyruvate dehydrogenase E1 component subunit alpha: pdhA; pyruvate dehydrogenase E1 component subunit beta: pdb1; dihydrolipoyl dehydrogenase: adhD (SALIVB_1061); pyruvate dehydrogenase E2 component (dihydrolipoyllysine-residue acetyltransferase): acoC.
(4) Enzyme N6-(dihydrolipoyl)lysine <=> Enzyme N6-(lipoyl)lysine. Enzyme N6-(dihydrolipoyl)lysine + NAD+ <=> Enzyme N6-(lipoyl)lysine + NADH + H+ (R07618, EC 1.8.1.4). Catalysed by dihydrolipoyl dehydrogenase: adhD.

Modules complete in this genome
Citrate cycle, first carbon oxidation, oxaloacetate => 2-oxoglutarate (M00010)
Pyruvate oxidation, pyruvate => acetyl-CoA (M00307)
